Chromatin organisation > post-translational histone modification > histone lysine methylation > class-I histone methyltransferase activities > PRC2 histone methylation complex > VRN/FIS/EMF core subcomplexes
Oryza alta, MapMan bin assignment (PLAZA 5.0)

Identifier: 12.3.3.2.1.1
Parent bin: Chromatin organisation > post-translational histone modification > histone lysine methylation > class-I histone methyltransferase activities > PRC2 histone methylation complex
Child terms with annotated genes: Chromatin organisation > post-translational histone modification > histone lysine methylation > class-I histone methyltransferase activities > PRC2 histone methylation complex > VRN/FIS/EMF core subcomplexes > component MSI1 (1); Chromatin organisation > post-translational histone modification > histone lysine methylation > class-I histone methyltransferase activities > PRC2 histone methylation complex > VRN/FIS/EMF core subcomplexes > component FIE (4); Chromatin organisation > post-translational histone modification > histone lysine methylation > class-I histone methyltransferase activities > PRC2 histone methylation complex > VRN/FIS/EMF core subcomplexes > component EMF2/VRN2/FIS2 (4); Chromatin organisation > post-translational histone modification > histone lysine methylation > class-I histone methyltransferase activities > PRC2 histone methylation complex > VRN/FIS/EMF core subcomplexes > catalytic component CLF/SWN/MEA (4)

Chromatin organisation > post-translational histone modification > histone lysine methylation > class-I histone methyltransferase activities > PRC2 histone methylation complex > VRN/FIS/EMF core subcomplexes > component MSI1 (1):
GWHGAZTO025685

Chromatin organisation > post-translational histone modification > histone lysine methylation > class-I histone methyltransferase activities > PRC2 histone methylation complex > VRN/FIS/EMF core subcomplexes > component FIE (4):
GWHGAZTO046630, GWHGAZTO046632, GWHGAZTO093482, GWHGAZTO093485

Chromatin organisation > post-translational histone modification > histone lysine methylation > class-I histone methyltransferase activities > PRC2 histone methylation complex > VRN/FIS/EMF core subcomplexes > component EMF2/VRN2/FIS2 (4):
GWHGAZTO027952, GWHGAZTO050723, GWHGAZTO077827, GWHGAZTO097187

Chromatin organisation > post-translational histone modification > histone lysine methylation > class-I histone methyltransferase activities > PRC2 histone methylation complex > VRN/FIS/EMF core subcomplexes > catalytic component CLF/SWN/MEA (4):
GWHGAZTO023658, GWHGAZTO038009, GWHGAZTO073841, GWHGAZTO086816
